Organism: Orlajensenia flava. Proteins placed by automatic annotation (unreviewed entries).

Sub-pathway: L-tryptophan from chorismate
Step 1 of 5: anthranilate synthase (EC 4.1.3.27). Genes: trpE (E6C70_04310, A0A4S4FWE0)
  chorismate + L-glutamine = anthranilate + pyruvate + L-glutamate + H(+) [RHEA:21732]
Step 2 of 5: anthranilate phosphoribosyltransferase (EC 2.4.2.18). Genes: trpD (E6C70_03210, A0A4S4FY57)
  N-(5-phospho-beta-D-ribosyl)anthranilate + diphosphate = 5-phospho-alpha-D-ribose 1-diphosphate + anthranilate [RHEA:11768]
Step 4 of 5: indole-3-glycerol-phosphate synthase (EC 4.1.1.48). Genes: trpC (E6C70_04295, A0A4V3WUC5)
  1-(2-carboxyphenylamino)-1-deoxy-D-ribulose 5-phosphate + H(+) = (1S,2R)-1-C-(indol-3-yl)glycerol 3-phosphate + CO2 + H2O [RHEA:23476]
Step 5 of 5: tryptophan synthase (EC 4.2.1.20). Genes: trpA (E6C70_04285, A0A4S4FZ02), trpB (E6C70_04290, A0A4S4FZS3)
  (1S,2R)-1-C-(indol-3-yl)glycerol 3-phosphate + L-serine = D-glyceraldehyde 3-phosphate + L-tryptophan + H2O [RHEA:10532]

Pathway: L-tryptophan biosynthesis (amino-acid biosynthesis) in Orlajensenia flava.
